# Carbon fixation in photosynthetic organisms - Tunturiibacter psychrotolerans
KEGG pathway tpsc00710
Organism: Tunturiibacter psychrotolerans (Prokaryotes > Bacteria > Acidobacteriota > Tunturiibacter)
Genes are placed on KEGG's reference pathway by orthology. The organism may not use every step.
Only part of this genome's gene assignments is listed here.
Class: Metabolism > Energy metabolism

CAM (Crassulacean acid metabolism), dark (module M00168, complete in this genome)
Step 1: Phosphoenolpyruvate + CO2 => Oxaloacetate. Orthophosphate + Oxaloacetate <=> H2O + Phosphoenolpyruvate + CO2 (R00345, EC 4.1.1.31). Catalysed by phosphoenolpyruvate carboxylase: ppc (RBB77_04905).
Step 2: Oxaloacetate => (S)-Malate. (S)-Malate + NAD+ <=> Oxaloacetate + NADH + H+ (R00342, EC 1.1.1.37). Catalysed by malate dehydrogenase: mdh (RBB77_16780).

Reductive pentose phosphate cycle (Calvin cycle) (module M00165, partly present)
Step 1: CO2 + D-Ribulose 1,5-bisphosphate => 3-Phospho-D-glycerate. Reaction R00024.
Step 2: 3-Phospho-D-glycerate => 3-Phospho-D-glyceroyl phosphate. Reaction R01512.
Step 3: 3-Phospho-D-glyceroyl phosphate => D-Glyceraldehyde 3-phosphate. D-Glyceraldehyde 3-phosphate + Orthophosphate + NAD+ <=> 3-Phospho-D-glyceroyl phosphate + NADH + H+ (R01061, EC 1.2.1.12). Catalysed by glyceraldehyde 3-phosphate dehydrogenase (phosphorylating): gap (RBB77_10695).
Step 4: D-Glyceraldehyde 3-phosphate <=> Glycerone phosphate (R01015, EC 5.3.1.1). Catalysed by triosephosphate isomerase (TIM): tpiA (RBB77_10665).
Step 5: D-Glyceraldehyde 3-phosphate + Glycerone phosphate => D-Fructose 1,6-bisphosphate. Reaction R01068.
Step 6: D-Fructose 1,6-bisphosphate => D-Fructose 6-phosphate. D-Fructose 1,6-bisphosphate + H2O <=> D-Fructose 6-phosphate + Orthophosphate (R00762, EC 3.1.3.11). Catalysed by fructose-1,6-bisphosphatase I: fbp (RBB77_08585).
Step 7: D-Fructose 6-phosphate + D-Glyceraldehyde 3-phosphate <=> D-Erythrose 4-phosphate + D-Xylulose 5-phosphate (R01067, EC 2.2.1.1). Catalysed by transketolase: tkt (RBB77_23040).
Step 8: D-Erythrose 4-phosphate + Glycerone phosphate => Sedoheptulose 1,7-bisphosphate. Reaction R01829.
Step 9: From the product of step 7: D-Erythrose 4-phosphate + D-Fructose 6-phosphate => Sedoheptulose 7-phosphate + D-Glyceraldehyde 3-phosphate. Reaction R08575.
Step 10: From the product of step 8: Sedoheptulose 1,7-bisphosphate => Sedoheptulose 7-phosphate. Reaction R01845.
Step 11: Sedoheptulose 7-phosphate + D-Glyceraldehyde 3-phosphate <=> D-Ribose 5-phosphate + D-Xylulose 5-phosphate (R01641, EC 2.2.1.1). Catalysed by transketolase: tkt.
Step 12: D-Ribose 5-phosphate <=> D-Ribulose 5-phosphate (R01056, EC 5.3.1.6). Catalysed by ribose 5-phosphate isomerase A: rpiA (RBB77_07530).
Step 13: From the product of step 11: D-Xylulose 5-phosphate => D-Ribulose 5-phosphate. D-Ribulose 5-phosphate <=> D-Xylulose 5-phosphate (R01529, EC 5.1.3.1). Catalysed by ribulose-phosphate 3-epimerase: rpe (RBB77_22855).
Step 14: D-Ribulose 5-phosphate => D-Ribulose 1,5-bisphosphate. Reaction R01523.

Further reactions
- (S)-Malate <=> Pyruvate + CO2. (S)-Malate + NADP+ <=> Pyruvate + CO2 + NADPH + H+ (R00216, EC 1.1.1.40). Catalysed by malate dehydrogenase (oxaloacetate-decarboxylating)(NADP+): RBB77_12620.

Modules complete in this genome
- CAM (Crassulacean acid metabolism), dark (M00168)
